Organism: Planifilum fulgidum. Proteins placed by automatic annotation (unreviewed entries).

Sub-pathway: 2-oxobutanoate from L-threonine
Step 1 of 1: threonine ammonia-lyase (EC 4.3.1.19). Genes: ilvA (SAMN04488025_1172, A0A1I2PBV0)
  L-threonine = 2-oxobutanoate + NH4(+) [RHEA:22108]

Sub-pathway: L-isoleucine from 2-oxobutanoate
Step 1 of 4: acetolactate synthase (EC 2.2.1.6). Genes: SAMN04488025_10744 (A0A1I2M6H9), SAMN04488025_10743 (A0A1I2M6I3)
  2 pyruvate + H(+) = (2S)-2-acetolactate + CO2 [RHEA:25249]
Step 2 of 4: ketol-acid reductoisomerase (NADP(+)) (EC 1.1.1.86); ketol-acid reductoisomerase [NAD(P)(+)] (EC 1.1.1.383). Genes: ilvC (SAMN04488025_10745, A0A1I2M8G2)
  (2R)-2,3-dihydroxy-3-methylbutanoate + NADP(+) = (2S)-2-acetolactate + NADPH + H(+) [RHEA:22068]
  (2R,3R)-2,3-dihydroxy-3-methylpentanoate + NADP(+) = (S)-2-ethyl-2-hydroxy-3-oxobutanoate + NADPH + H(+) [RHEA:13493]
Step 3 of 4: dihydroxy-acid dehydratase (EC 4.2.1.9). Genes: ilvD (SAMN04488025_10740, A0A1I2MC14)
  (2R,3R)-2,3-dihydroxy-3-methylpentanoate = (S)-3-methyl-2-oxopentanoate + H2O [RHEA:27694]
  (2R)-2,3-dihydroxy-3-methylbutanoate = 3-methyl-2-oxobutanoate + H2O [RHEA:24809]
Step 4 of 4: branched-chain-amino-acid transaminase (EC 2.6.1.42). Genes: ilvE (SAMN04488025_108101, A0A1I2MJ33)
  L-isoleucine + 2-oxoglutarate = (S)-3-methyl-2-oxopentanoate + L-glutamate [RHEA:24801]
  L-leucine + 2-oxoglutarate = 4-methyl-2-oxopentanoate + L-glutamate [RHEA:18321]
  L-valine + 2-oxoglutarate = 3-methyl-2-oxobutanoate + L-glutamate [RHEA:24813]

Pathway: L-isoleucine biosynthesis (amino-acid biosynthesis) in Planifilum fulgidum.
